Carbon fixation in photosynthetic organisms - Yoonia phaeophyticola
KEGG pathway yphy00710
Organism: Yoonia phaeophyticola (Prokaryotes > Bacteria > Alphaproteobacteria > Yoonia)
The steps and any description are KEGG's general ones. This genome's genes are matched to them by orthology.
Class: Metabolism > Energy metabolism

## CAM (Crassulacean acid metabolism), light (module M00169, complete in this genome)
Step 1: (S)-Malate <=> Pyruvate + CO2. (S)-Malate + NADP+ <=> Pyruvate + CO2 + NADPH + H+ (R00216, EC 1.1.1.40). Catalysed by malate dehydrogenase (oxaloacetate-decarboxylating)(NADP+): AABB29_02950, AABB29_09860.
Step 2: Pyruvate => Phosphoenolpyruvate. ATP + Pyruvate + Orthophosphate <=> AMP + Phosphoenolpyruvate + Diphosphate (R00206, EC 2.7.9.1). Catalysed by pyruvate, orthophosphate dikinase: AABB29_11190.

## Reductive pentose phosphate cycle (Calvin cycle) (module M00165, partly present)
Step 1: CO2 + D-Ribulose 1,5-bisphosphate => 3-Phospho-D-glycerate. Reaction R00024. No gene is listed for this step.
Step 2: 3-Phospho-D-glycerate => 3-Phospho-D-glyceroyl phosphate. ATP + 3-Phospho-D-glycerate <=> ADP + 3-Phospho-D-glyceroyl phosphate (R01512, EC 2.7.2.3). Catalysed by phosphoglycerate kinase: pgk (AABB29_15265).
Step 3: 3-Phospho-D-glyceroyl phosphate => D-Glyceraldehyde 3-phosphate. D-Glyceraldehyde 3-phosphate + Orthophosphate + NAD+ <=> 3-Phospho-D-glyceroyl phosphate + NADH + H+ (R01061, EC 1.2.1.12). Catalysed by glyceraldehyde 3-phosphate dehydrogenase (phosphorylating): gap (AABB29_12420), AABB29_19655.
Step 4: D-Glyceraldehyde 3-phosphate <=> Glycerone phosphate (R01015, EC 5.3.1.1). Catalysed by triosephosphate isomerase (TIM): tpiA (AABB29_12120).
Step 5: D-Glyceraldehyde 3-phosphate + Glycerone phosphate => D-Fructose 1,6-bisphosphate. D-Fructose 1,6-bisphosphate <=> Glycerone phosphate + D-Glyceraldehyde 3-phosphate (R01068, EC 4.1.2.13). Catalysed by fructose-bisphosphate aldolase, class II: AABB29_08580; fructose-bisphosphate aldolase, class I: AABB29_15270.
Step 6: D-Fructose 1,6-bisphosphate => D-Fructose 6-phosphate. D-Fructose 1,6-bisphosphate + H2O <=> D-Fructose 6-phosphate + Orthophosphate (R00762, EC 3.1.3.11). Catalysed by fructose-1,6-bisphosphatase II / sedoheptulose-1,7-bisphosphatase: glpX (AABB29_09170).
Step 7: D-Fructose 6-phosphate + D-Glyceraldehyde 3-phosphate <=> D-Erythrose 4-phosphate + D-Xylulose 5-phosphate (R01067, EC 2.2.1.1). Catalysed by transketolase: tkt (AABB29_12435).
Step 8: D-Erythrose 4-phosphate + Glycerone phosphate => Sedoheptulose 1,7-bisphosphate. Sedoheptulose 1,7-bisphosphate <=> Glycerone phosphate + D-Erythrose 4-phosphate (R01829, EC 4.1.2.13). Catalysed by fructose-bisphosphate aldolase, class II: AABB29_08580; fructose-bisphosphate aldolase, class I: AABB29_15270.
Step 9: From the product of step 7: D-Erythrose 4-phosphate + D-Fructose 6-phosphate => Sedoheptulose 7-phosphate + D-Glyceraldehyde 3-phosphate. Sedoheptulose 7-phosphate + D-Glyceraldehyde 3-phosphate <=> D-Erythrose 4-phosphate + D-Fructose 6-phosphate (R08575, EC 2.2.1.2). Catalysed by transaldolase: fsa (AABB29_17140).
Step 10: From the product of step 8: Sedoheptulose 1,7-bisphosphate => Sedoheptulose 7-phosphate. Sedoheptulose 1,7-bisphosphate + H2O <=> Sedoheptulose 7-phosphate + Orthophosphate (R01845, EC 3.1.3.11, 3.1.3.37). Catalysed by fructose-1,6-bisphosphatase II / sedoheptulose-1,7-bisphosphatase: glpX.
Step 11: Sedoheptulose 7-phosphate + D-Glyceraldehyde 3-phosphate <=> D-Ribose 5-phosphate + D-Xylulose 5-phosphate (R01641, EC 2.2.1.1). Catalysed by transketolase: tkt.
Step 12: D-Ribose 5-phosphate <=> D-Ribulose 5-phosphate (R01056, EC 5.3.1.6). Catalysed by ribose 5-phosphate isomerase A: rpiA (AABB29_10685).
Step 13: From the product of step 11: D-Xylulose 5-phosphate => D-Ribulose 5-phosphate. D-Ribulose 5-phosphate <=> D-Xylulose 5-phosphate (R01529, EC 5.1.3.1). Catalysed by ribulose-phosphate 3-epimerase: rpe (AABB29_07625).
Step 14: D-Ribulose 5-phosphate => D-Ribulose 1,5-bisphosphate. Reaction R01523. No gene is listed for this step.

## Further reactions
  Oxaloacetate => (S)-Malate. (S)-Malate + NAD+ <=> Oxaloacetate + NADH + H+ (R00342, EC 1.1.1.37). Catalysed by malate dehydrogenase: mdh (AABB29_19010).
  Oxaloacetate => Phosphoenolpyruvate. ATP + Oxaloacetate <=> ADP + Phosphoenolpyruvate + CO2 (R00341, EC 4.1.1.49). Catalysed by phosphoenolpyruvate carboxykinase (ATP): AABB29_05875.

## Modules complete in this genome
  CAM (Crassulacean acid metabolism), light (M00169)
